# Cell cycle organisation > cytokinesis > preprophase microtubule organization > TON1-TRM-PP2A (TTP) preprophase band formation complex > component TON1

Organism: Brassica oleracea
Source: MapMan bin assignment (PLAZA 5.0)

Genes assigned to this bin (5):
- BolC9t54290H
- BolC6t37445H
- BolC1t01166H
- BolC9t58774H
- BolC8t50631H

Identifier: 13.4.1.2.1
Parent bin: Cell cycle organisation > cytokinesis > preprophase microtubule organization > TON1-TRM-PP2A (TTP) preprophase band formation complex
